Protein modification > cysteine disulfide formation > endoplasmic reticulum
Selaginella moellendorffii, MapMan bin assignment (PLAZA 5.0)

Identifier: 18.12.1
Parent bin: Protein modification > cysteine disulfide formation
Child terms with annotated genes: Protein modification > cysteine disulfide formation > endoplasmic reticulum > thiol-disulfide oxidoreductase (ERO) (1); Protein modification > cysteine disulfide formation > endoplasmic reticulum > protein disulfide isomerase (PDI-M) (1); Protein modification > cysteine disulfide formation > endoplasmic reticulum > protein disulfide isomerase (PDI-B) (1); Protein modification > cysteine disulfide formation > endoplasmic reticulum > protein disulfide isomerase (PDI-L) (3); Protein modification > cysteine disulfide formation > endoplasmic reticulum > protein disulfide isomerase (PDI-A) (1); Protein modification > cysteine disulfide formation > endoplasmic reticulum > protein disulfide isomerase (PDI-S) (3)

Protein modification > cysteine disulfide formation > endoplasmic reticulum > thiol-disulfide oxidoreductase (ERO) (1):
- SMO118G0076

Protein modification > cysteine disulfide formation > endoplasmic reticulum > protein disulfide isomerase (PDI-M) (1):
SMO146G0260

Protein modification > cysteine disulfide formation > endoplasmic reticulum > protein disulfide isomerase (PDI-B) (1):
SMO347G0292

Protein modification > cysteine disulfide formation > endoplasmic reticulum > protein disulfide isomerase (PDI-L) (3):
SMO144G0167, SMO356G0763, SMO164G0065

Protein modification > cysteine disulfide formation > endoplasmic reticulum > protein disulfide isomerase (PDI-A) (1):
- SMO145G0025

Protein modification > cysteine disulfide formation > endoplasmic reticulum > protein disulfide isomerase (PDI-S) (3):
- SMO201G0065
- SMO270G0056
- SMO306G0009
